A/V-type ATP synthase in Petrocella atlantisensis

Genome GCF_900538275.1 (Clostridia); 7 of 8 orthologous groups present.

- NtpA, Archaeal/vacuolar-type H+-ATPase catalytic subunit A/Vma1 (COG1155; EC 7.1.2.2): PATL70BA_RS04230 (WP_125136214.1, 596 aa)
- NtpB, Archaeal/vacuolar-type H+-ATPase subunit B/Vma2 (COG1156; EC 7.1.2.2): PATL70BA_RS04225 (WP_125136213.1, 462 aa)
- NtpI, Archaeal/vacuolar-type H+-ATPase subunit I/STV1 (COG1269; EC 7.1.2.2): PATL70BA_RS04250 (WP_125136218.1, 639 aa)
- NtpE, Archaeal/vacuolar-type H+-ATPase subunit E/Vma4 (COG1390; EC 7.1.2.2): PATL70BA_RS04235 (WP_125136215.1, 199 aa)
- NtpD, Archaeal/vacuolar-type H+-ATPase subunit D/Vma8 (COG1394; EC 7.1.2.2): PATL70BA_RS04220 (WP_125136212.1, 203 aa)
- NtpF, Archaeal/vacuolar-type H+-ATPase subunit F/Vma7 (COG1436; EC 7.1.2.2): PATL70BA_RS04240 (WP_125136216.1, 102 aa)
- NtpC, Archaeal/vacuolar-type H+-ATPase subunit C/Vma6 (COG1527; EC 7.1.2.2): PATL70BA_RS04255 (WP_125136219.1, 353 aa)
Not found in this genome: NtpH (COG2811)
